Organism: Lupinus albus
Source: MapMan bin assignment (PLAZA 5.0)

Large subunit gamma (5):
Lalb_Chr09g0326431, Lalb_Chr05g0217021, Lalb_Chr16g0382371, Lalb_Chr16g0382361, Lalb_Chr05g0227871

Large subunit beta (2):
Lalb_Chr05g0211451, Lalb_Chr16g0376841

Medium subunit mu (3):
Lalb_Chr05g0216631, Lalb_Chr09g0326191, Lalb_Chr16g0382031

Small subunit sigma (3):
Lalb_Chr04g0247021, Lalb_Chr04g0249681, Lalb_Chr17g0347551

MapMan bin: Vesicle trafficking > post-Golgi trafficking > clathrin coated vesicle (CCV) machinery > AP-1 trans-Golgi network cargo adaptor complex
Identifier: 22.3.1.2
Parent bin: Vesicle trafficking > post-Golgi trafficking > clathrin coated vesicle (CCV) machinery
Child terms with annotated genes: Vesicle trafficking > post-Golgi trafficking > clathrin coated vesicle (CCV) machinery > AP-1 trans-Golgi network cargo adaptor complex > large subunit gamma (AP1G) (5); Vesicle trafficking > post-Golgi trafficking > clathrin coated vesicle (CCV) machinery > AP-1 trans-Golgi network cargo adaptor complex > large subunit beta (AP1/2B) (2); Vesicle trafficking > post-Golgi trafficking > clathrin coated vesicle (CCV) machinery > AP-1 trans-Golgi network cargo adaptor complex > medium subunit mu (AP1M) (3); Vesicle trafficking > post-Golgi trafficking > clathrin coated vesicle (CCV) machinery > AP-1 trans-Golgi network cargo adaptor complex > small subunit sigma (AP1S) (3)
